Regulon: SapurV1A.0003s0740 targets
Species: Salix purpurea
Database: PlantRegMap
Method: promoter scan with the factor's binding motif, no further support

Genes with the motif in their promoter (548):
SapurV1A.0001s0120, SapurV1A.0001s0730, SapurV1A.0001s2180, SapurV1A.0002s0500, SapurV1A.0002s0760, SapurV1A.0002s1090, SapurV1A.0003s0020, SapurV1A.0003s0030, SapurV1A.0003s0040, SapurV1A.0003s0150, SapurV1A.0003s0280, SapurV1A.0003s0820, SapurV1A.0005s0380, SapurV1A.0005s0630, SapurV1A.0006s0620, SapurV1A.0006s0730, SapurV1A.0006s0790, SapurV1A.0007s0140, SapurV1A.0007s0610, SapurV1A.0008s0090, SapurV1A.0008s0460, SapurV1A.0010s0620, SapurV1A.0010s0820, SapurV1A.0012s0840, SapurV1A.0013s0630,
SapurV1A.0013s0770, SapurV1A.0014s0330, SapurV1A.0014s0340, SapurV1A.0016s0310, SapurV1A.0016s0380, SapurV1A.0016s0830, SapurV1A.0017s0860, SapurV1A.0017s0960, SapurV1A.0017s1140, SapurV1A.0018s0420, SapurV1A.0018s0650, SapurV1A.0020s0480, SapurV1A.0022s0450, SapurV1A.0023s0940, SapurV1A.0024s0010, SapurV1A.0024s0280, SapurV1A.0025s0020, SapurV1A.0026s0080, SapurV1A.0026s0110, SapurV1A.0026s0120, SapurV1A.0027s0450, SapurV1A.0028s0160, SapurV1A.0029s0200, SapurV1A.0029s0510, SapurV1A.0032s0570,
SapurV1A.0034s0320, SapurV1A.0035s0100, SapurV1A.0036s0910, SapurV1A.0038s0030, SapurV1A.0038s0470, SapurV1A.0038s0750, SapurV1A.0039s0320, SapurV1A.0040s0180, SapurV1A.0041s0160, SapurV1A.0041s0360, SapurV1A.0041s0650, SapurV1A.0042s0570, SapurV1A.0042s0780, SapurV1A.0043s0010, SapurV1A.0043s0370, SapurV1A.0043s0690, SapurV1A.0045s0610, SapurV1A.0046s0200, SapurV1A.0046s0380, SapurV1A.0048s0390, SapurV1A.0048s0550, SapurV1A.0049s0350, SapurV1A.0050s0010, SapurV1A.0052s0320, SapurV1A.0052s0330,
SapurV1A.0054s0590, SapurV1A.0055s0200, SapurV1A.0056s0230, SapurV1A.0058s0600, SapurV1A.0059s0140, SapurV1A.0060s0270, SapurV1A.0061s0170, SapurV1A.0064s0080, SapurV1A.0065s0690, SapurV1A.0066s0140, SapurV1A.0067s0540, SapurV1A.0070s0390, SapurV1A.0070s0520, SapurV1A.0071s0660, SapurV1A.0071s0700, SapurV1A.0071s0710, SapurV1A.0072s0300, SapurV1A.0072s0560, SapurV1A.0073s0380, SapurV1A.0075s0150, SapurV1A.0075s0180, SapurV1A.0076s0220, SapurV1A.0076s0380, SapurV1A.0076s0390, SapurV1A.0078s0010,
SapurV1A.0079s0210, SapurV1A.0083s0160, SapurV1A.0084s0280, SapurV1A.0084s0540, SapurV1A.0085s0410, SapurV1A.0090s0630, SapurV1A.0090s0650, SapurV1A.0090s0700, SapurV1A.0092s0460, SapurV1A.0093s0230, SapurV1A.0095s0040, SapurV1A.0096s0320, SapurV1A.0098s0220, SapurV1A.0099s0340, SapurV1A.0105s0260, SapurV1A.0106s0080, SapurV1A.0107s0390, SapurV1A.0108s0130, SapurV1A.0108s0220, SapurV1A.0111s0050, SapurV1A.0113s0430, SapurV1A.0117s0350, SapurV1A.0117s0410, SapurV1A.0118s0580, SapurV1A.0121s0070,
SapurV1A.0122s0090, SapurV1A.0122s0180, SapurV1A.0123s0240, SapurV1A.0123s0260, SapurV1A.0124s0500, SapurV1A.0124s0550, SapurV1A.0125s0510, SapurV1A.0125s0570, SapurV1A.0128s0140, SapurV1A.0129s0020, SapurV1A.0129s0360, SapurV1A.0130s0040, SapurV1A.0130s0050, SapurV1A.0131s0110, SapurV1A.0131s0380, SapurV1A.0132s0080, SapurV1A.0135s0040, SapurV1A.0135s0060, SapurV1A.0136s0450, SapurV1A.0139s0400, SapurV1A.0140s0190, SapurV1A.0140s0500, SapurV1A.0149s0230, SapurV1A.0150s0050, SapurV1A.0150s0200,
SapurV1A.0154s0020, SapurV1A.0155s0280, SapurV1A.0158s0180, SapurV1A.0159s0210, SapurV1A.0162s0150, SapurV1A.0164s0190, SapurV1A.0164s0460, SapurV1A.0164s0500, SapurV1A.0166s0380, SapurV1A.0166s0440, SapurV1A.0167s0040, SapurV1A.0167s0430, SapurV1A.0168s0140, SapurV1A.0169s0160, SapurV1A.0170s0070, SapurV1A.0171s0160, SapurV1A.0171s0470, SapurV1A.0176s0380, SapurV1A.0176s0530, SapurV1A.0177s0110, SapurV1A.0179s0190, SapurV1A.0184s0390, SapurV1A.0186s0350, SapurV1A.0189s0160, SapurV1A.0190s0100,
SapurV1A.0190s0110, SapurV1A.0190s0120, SapurV1A.0191s0260, SapurV1A.0196s0120, SapurV1A.0199s0130, SapurV1A.0205s0420, SapurV1A.0206s0260, SapurV1A.0212s0170, SapurV1A.0213s0100, SapurV1A.0214s0110, SapurV1A.0217s0040, SapurV1A.0219s0470, SapurV1A.0220s0090, SapurV1A.0221s0160, SapurV1A.0221s0170, SapurV1A.0223s0040, SapurV1A.0225s0180, SapurV1A.0227s0210, SapurV1A.0228s0140, SapurV1A.0236s0050, SapurV1A.0236s0400, SapurV1A.0239s0240, SapurV1A.0242s0220, SapurV1A.0243s0450, SapurV1A.0244s0160,
SapurV1A.0246s0070, SapurV1A.0248s0380, SapurV1A.0249s0300, SapurV1A.0250s0110, SapurV1A.0252s0300, SapurV1A.0253s0130, SapurV1A.0254s0030, SapurV1A.0255s0310, SapurV1A.0260s0140, SapurV1A.0260s0300, SapurV1A.0261s0160, SapurV1A.0262s0220, SapurV1A.0262s0230, SapurV1A.0263s0420, SapurV1A.0268s0160, SapurV1A.0270s0090, SapurV1A.0271s0290, SapurV1A.0277s0270, SapurV1A.0278s0010, SapurV1A.0279s0220, SapurV1A.0279s0230, SapurV1A.0280s0390, SapurV1A.0281s0320, SapurV1A.0282s0240, SapurV1A.0284s0040,
SapurV1A.0289s0030, SapurV1A.0293s0020, SapurV1A.0299s0350, SapurV1A.0304s0030, SapurV1A.0304s0160, SapurV1A.0304s0280, SapurV1A.0306s0130, SapurV1A.0312s0100, SapurV1A.0326s0120, SapurV1A.0327s0270, SapurV1A.0334s0140, SapurV1A.0335s0090, SapurV1A.0337s0090, SapurV1A.0343s0040, SapurV1A.0345s0330, SapurV1A.0359s0010, SapurV1A.0364s0230, SapurV1A.0365s0010, SapurV1A.0367s0350, SapurV1A.0372s0210, SapurV1A.0373s0030, SapurV1A.0374s0240, SapurV1A.0379s0250, SapurV1A.0384s0110, SapurV1A.0384s0170,
SapurV1A.0384s0180, SapurV1A.0386s0150, SapurV1A.0390s0220, SapurV1A.0390s0230, SapurV1A.0390s0250, SapurV1A.0392s0300, SapurV1A.0394s0040, SapurV1A.0394s0140, SapurV1A.0400s0140, SapurV1A.0412s0130, SapurV1A.0413s0130, SapurV1A.0416s0110, SapurV1A.0418s0290, SapurV1A.0424s0040, SapurV1A.0431s0170, SapurV1A.0432s0070, SapurV1A.0433s0250, SapurV1A.0433s0260, SapurV1A.0439s0160, SapurV1A.0441s0070, SapurV1A.0442s0110, SapurV1A.0442s0120, SapurV1A.0445s0030, SapurV1A.0451s0070, SapurV1A.0456s0160,
SapurV1A.0459s0110, SapurV1A.0460s0100, SapurV1A.0460s0130, SapurV1A.0460s0180, SapurV1A.0463s0170, SapurV1A.0468s0300, SapurV1A.0469s0110, SapurV1A.0469s0150, SapurV1A.0471s0060, SapurV1A.0473s0110, SapurV1A.0477s0130, SapurV1A.0479s0020, SapurV1A.0486s0090, SapurV1A.0486s0140, SapurV1A.0496s0050, SapurV1A.0514s0160, SapurV1A.0517s0090, SapurV1A.0517s0150, SapurV1A.0517s0200, SapurV1A.0517s0210, SapurV1A.0525s0210, SapurV1A.0527s0190, SapurV1A.0529s0070, SapurV1A.0533s0290, SapurV1A.0534s0140,
SapurV1A.0537s0140, SapurV1A.0539s0110, SapurV1A.0539s0160, SapurV1A.0540s0130, SapurV1A.0544s0050, SapurV1A.0550s0160, SapurV1A.0550s0170, SapurV1A.0550s0180, SapurV1A.0555s0150, SapurV1A.0559s0030, SapurV1A.0559s0120, SapurV1A.0559s0130, SapurV1A.0566s0070, SapurV1A.0576s0040, SapurV1A.0584s0090, SapurV1A.0601s0120, SapurV1A.0602s0040, SapurV1A.0602s0060, SapurV1A.0604s0270, SapurV1A.0611s0150, SapurV1A.0616s0020, SapurV1A.0619s0160, SapurV1A.0622s0100, SapurV1A.0623s0080, SapurV1A.0629s0150,
SapurV1A.0633s0010, SapurV1A.0644s0080, SapurV1A.0646s0120, SapurV1A.0648s0100, SapurV1A.0655s0020, SapurV1A.0655s0160, SapurV1A.0673s0010, SapurV1A.0677s0030, SapurV1A.0694s0030, SapurV1A.0695s0030, SapurV1A.0701s0040, SapurV1A.0701s0120, SapurV1A.0703s0120, SapurV1A.0705s0090, SapurV1A.0708s0080, SapurV1A.0708s0110, SapurV1A.0722s0080, SapurV1A.0731s0130, SapurV1A.0731s0140, SapurV1A.0733s0120, SapurV1A.0734s0130, SapurV1A.0739s0120, SapurV1A.0754s0030, SapurV1A.0758s0030, SapurV1A.0767s0140,
SapurV1A.0768s0130, SapurV1A.0774s0120, SapurV1A.0775s0050, SapurV1A.0782s0010, SapurV1A.0784s0140, SapurV1A.0787s0150, SapurV1A.0788s0180, SapurV1A.0796s0090, SapurV1A.0801s0180, SapurV1A.0802s0250, SapurV1A.0805s0110, SapurV1A.0806s0020, SapurV1A.0808s0200, SapurV1A.0814s0010, SapurV1A.0814s0020, SapurV1A.0814s0030, SapurV1A.0825s0100, SapurV1A.0825s0220, SapurV1A.0827s0070, SapurV1A.0834s0190, SapurV1A.0842s0160, SapurV1A.0860s0150, SapurV1A.0874s0090, SapurV1A.0878s0020, SapurV1A.0878s0170,
SapurV1A.0885s0010, SapurV1A.0885s0100, SapurV1A.0890s0120, SapurV1A.0899s0150, SapurV1A.0900s0050, SapurV1A.0901s0030, SapurV1A.0908s0010, SapurV1A.0915s0080, SapurV1A.0916s0070, SapurV1A.0918s0090, SapurV1A.0919s0040, SapurV1A.0921s0080, SapurV1A.0928s0170, SapurV1A.0931s0050, SapurV1A.0931s0070, SapurV1A.0933s0040, SapurV1A.0933s0100, SapurV1A.0938s0020, SapurV1A.0949s0110, SapurV1A.0953s0090, SapurV1A.0957s0100, SapurV1A.0961s0010, SapurV1A.0968s0020, SapurV1A.0970s0090, SapurV1A.0971s0140,
SapurV1A.0974s0100, SapurV1A.0981s0140, SapurV1A.0989s0040, SapurV1A.1000s0060, SapurV1A.1005s0010, SapurV1A.1006s0020, SapurV1A.1010s0040, SapurV1A.1013s0080, SapurV1A.1022s0060, SapurV1A.1031s0010, SapurV1A.1047s0060, SapurV1A.1055s0030, SapurV1A.1069s0060, SapurV1A.1078s0040, SapurV1A.1085s0070, SapurV1A.1087s0030, SapurV1A.1095s0080, SapurV1A.1096s0050, SapurV1A.1106s0030, SapurV1A.1141s0050, SapurV1A.1144s0050, SapurV1A.1156s0030, SapurV1A.1166s0010, SapurV1A.1176s0160, SapurV1A.1194s0050,
SapurV1A.1195s0110, SapurV1A.1200s0020, SapurV1A.1205s0080, SapurV1A.1209s0070, SapurV1A.1218s0050, SapurV1A.1218s0060, SapurV1A.1218s0090, SapurV1A.1220s0090, SapurV1A.1241s0120, SapurV1A.1260s0010, SapurV1A.1263s0110, SapurV1A.1290s0130, SapurV1A.1317s0010, SapurV1A.1318s0010, SapurV1A.1320s0020, SapurV1A.1320s0030, SapurV1A.1333s0040, SapurV1A.1347s0040, SapurV1A.1357s0030, SapurV1A.1357s0070, SapurV1A.1357s0120, SapurV1A.1360s0070, SapurV1A.1361s0030, SapurV1A.1377s0080, SapurV1A.1428s0010,
SapurV1A.1430s0010, SapurV1A.1436s0030, SapurV1A.1440s0060, SapurV1A.1446s0080, SapurV1A.1463s0120, SapurV1A.1464s0070, SapurV1A.1467s0020, SapurV1A.1467s0040, SapurV1A.1470s0040, SapurV1A.1475s0030, SapurV1A.1491s0030, SapurV1A.1509s0020, SapurV1A.1532s0060, SapurV1A.1533s0020, SapurV1A.1535s0010, SapurV1A.1542s0010, SapurV1A.1549s0080, SapurV1A.1555s0100, SapurV1A.1568s0060, SapurV1A.1572s0040, SapurV1A.1603s0040, SapurV1A.1616s0010, SapurV1A.1618s0010, SapurV1A.1618s0050, SapurV1A.1729s0050,
SapurV1A.1730s0040, SapurV1A.1730s0050, SapurV1A.1730s0070, SapurV1A.1745s0030, SapurV1A.1784s0040, SapurV1A.1787s0020, SapurV1A.1814s0040, SapurV1A.1818s0050, SapurV1A.1836s0070, SapurV1A.1851s0040, SapurV1A.1856s0060, SapurV1A.1871s0020, SapurV1A.1879s0010, SapurV1A.1887s0060, SapurV1A.1897s0070, SapurV1A.1972s0020, SapurV1A.2029s0010, SapurV1A.2062s0010, SapurV1A.2066s0020, SapurV1A.2092s0020, SapurV1A.2102s0010, SapurV1A.2104s0010, SapurV1A.2121s0020, SapurV1A.2121s0030, SapurV1A.2160s0010,
SapurV1A.2181s0010, SapurV1A.2192s0010, SapurV1A.2284s0010, SapurV1A.2319s0020, SapurV1A.2325s0030, SapurV1A.2352s0010, SapurV1A.2368s0060, SapurV1A.2443s0020, SapurV1A.2484s0020, SapurV1A.2510s0010, SapurV1A.2516s0040, SapurV1A.2567s0040, SapurV1A.2651s0010, SapurV1A.2656s0030, SapurV1A.2681s0010, SapurV1A.2690s0010, SapurV1A.2739s0020, SapurV1A.2780s0020, SapurV1A.2828s0020, SapurV1A.2865s0020, SapurV1A.2908s0010, SapurV1A.2941s0020, SapurV1A.2980s0020, SapurV1A.3069s0010, SapurV1A.3109s0030,
SapurV1A.3175s0020, SapurV1A.3208s0030, SapurV1A.3215s0030, SapurV1A.3303s0010, SapurV1A.3368s0010, SapurV1A.3390s0020, SapurV1A.3396s0010, SapurV1A.3746s0010, SapurV1A.3905s0010, SapurV1A.3924s0010, SapurV1A.4007s0020, SapurV1A.4302s0010, SapurV1A.4754s0020, SapurV1A.4857s0010, SapurV1A.5214s0010, SapurV1A.5217s0010, SapurV1A.5445s0010, SapurV1A.5739s0020, SapurV1A.5881s0010, SapurV1A.6289s0010, SapurV1A.6323s0010, SapurV1A.6552s0010, SapurV1A.6769s0010
